# TM7SF3
Organism: Homo sapiens
Evidence: text mining, prediction, high-throughput screens or automatic expansion of pathway diagrams; not curated as such by hand
Identifier: Q9NS93
Protein name: Transmembrane 7 superfamily member 3

Text-mined or predicted regulation:
1. Transcription factors without a cited paper, each regulates transcription of TM7SF3: CTCF [ENCODE-proximal, PAZAR, DoRothEA confidence D]; E2F1, RAD21 [ENCODE-proximal]; E2F4, EGR1, ETS1, FOXP1, HNF4A, RUNX1, SPI1, STAT1, TFAP2C, TP53, ZNF263 [PAZAR, DoRothEA confidence D]; RELB, THAP11 [ReMap, DoRothEA confidence D]

Intercellular roles and location: cell surface, extracellular, intracellular, plasma membrane, plasma membrane transmembrane, receptor, transmembrane